Organism: Rattus norvegicus (translated from human by orthology)
Modification: phosphorylation

Substrates and sites (the sources may list a subunit or partner of the modifying enzyme):
- Fgfr1: Tyr560 [PhosphoSite]; Tyr561 [PhosphoSite]
- Met: Tyr1236 [PhosphoSite]
- Pim1: Tyr218 [PhosphoSite]
- Ptk2: Tyr576 [PhosphoSite]; Tyr577 [PhosphoSite, REACH, SIGNOR, Sparser; PMID 23716717]; Tyr861 [PhosphoSite]; Tyr928 [PhosphoSite]
- Tnk2: Tyr859 [PhosphoSite]; Tyr860 [PhosphoSite]

Enzyme: A6K2L5